Tryptophan metabolism - Candidatus Tenderia electrophaga
KEGG pathway tee00380
Organism: Candidatus Tenderia electrophaga (Prokaryotes > Bacteria > other Gammaproteobacteria > Tenderia)
Derived from the reference map by orthology, which does not show that the pathway is active here.
Class: Metabolism > Amino acid metabolism

Reactions:
- 3-Hydroxyanthranilate => Cinnavalininate. 2 3-Hydroxyanthranilate + 4 Oxygen <=> Cinnavalininate + 2 Superoxide + 2 Hydrogen peroxide + 2 H+ (R02670, EC 1.11.1.6). Catalysed by catalase: Tel_06700, Tel_07535.
- 2-Oxoadipate => Glutaryl-CoA. 2-Oxoadipate + CoA + NAD+ <=> Glutaryl-CoA + CO2 + NADH + H+ (R01933, EC 1.2.1.-). Catalysed by dihydrolipoyl dehydrogenase: Tel_04480, Tel_06955, Tel_12345; 2-oxoglutarate dehydrogenase E2 component (dihydrolipoamide succinyltransferase): Tel_06950.
- Crotonoyl-CoA => (S)-3-Hydroxybutanoyl-CoA. (S)-3-Hydroxybutanoyl-CoA <=> Crotonoyl-CoA + H2O (R03026, EC 4.2.1.17). Catalysed by 3-hydroxyacyl-CoA dehydrogenase / enoyl-CoA hydratase / 3-hydroxybutyryl-CoA epimerase: Tel_15665.
- (S)-3-Hydroxybutanoyl-CoA => Acetoacetyl-CoA. (S)-3-Hydroxybutanoyl-CoA + NAD+ <=> Acetoacetyl-CoA + NADH + H+ (R01975, EC 1.1.1.35). Catalysed by 3-hydroxyacyl-CoA dehydrogenase / enoyl-CoA hydratase / 3-hydroxybutyryl-CoA epimerase: Tel_15665.
- Acetoacetyl-CoA => Acetyl-CoA. 2 Acetyl-CoA <=> CoA + Acetoacetyl-CoA (R00238, EC 2.3.1.9). Catalysed by acetyl-CoA C-acetyltransferase: Tel_15660.
